L-asparagine biosynthesis in Pteruthius melanotis

Class: Amino-acid biosynthesis. Proteins placed by automatic annotation (unreviewed entries).

Sub-pathway: L-asparagine from L-aspartate (L-Gln route)
Step 1 of 1: asparagine synthase (glutamine-hydrolyzing) (EC 6.3.5.4). Genes: Asns (PTEMEL_R00602, A0A852MEN5)
  L-aspartate + L-glutamine + ATP + H2O = L-asparagine + L-glutamate + AMP + diphosphate + H(+) [RHEA:12228]
